MapMan bin: Protein biosynthesis > ribosome biogenesis > large ribosomal subunit (LSU) > LSU processome > 60S ribosomal subunit cytoplasmic maturation > maturation factor (NSA2)
Species: Spirodela polyrhiza
Database: MapMan bin assignment (MapMan store resource 545)
Identifier: 17.1.2.2.3.3
Parent bin: Protein biosynthesis > ribosome biogenesis > large ribosomal subunit (LSU) > LSU processome > 60S ribosomal subunit cytoplasmic maturation

Genes assigned to this bin (1):
- spipo4g0108000
